Glycerolipid metabolism - Shewanella livingstonensis
KEGG pathway slj00561
Organism: Shewanella livingstonensis (Prokaryotes > Bacteria > other Gammaproteobacteria > Shewanella)
The steps and any description are KEGG's general ones. This genome's genes are matched to them by orthology.
Class: Metabolism > Lipid metabolism

[Reactions]
* sn-Glycerol 3-phosphate => 1-Acyl-sn-glycerol 3-phosphate. sn-Glycerol 3-phosphate + Acyl-CoA <=> 1-Acyl-sn-glycerol 3-phosphate + CoA (R00851, EC 2.3.1.15). Catalysed by glycerol-3-phosphate O-acyltransferase: plsB (EGC82_21170).
* 1-Acyl-sn-glycerol 3-phosphate => Phosphatidate. Phosphatidate + CoA <=> 1-Acyl-sn-glycerol 3-phosphate + Acyl-CoA (R02241, EC 2.3.1.51). Catalysed by 1-acyl-sn-glycerol-3-phosphate acyltransferase: EGC82_19430.
* Glycerol => sn-Glycerol 3-phosphate. ATP + Glycerol <=> ADP + sn-Glycerol 3-phosphate (R00847, EC 2.7.1.30). Catalysed by glycerol kinase: glpK (EGC82_02740).
* Acyl phosphate + sn-Glycerol 3-phosphate => 1-Acyl-sn-glycerol 3-phosphate. Acyl phosphate + sn-Glycerol 3-phosphate <=> 1-Acyl-sn-glycerol 3-phosphate + Orthophosphate (R12241, EC 2.3.1.275). Catalysed by acyl phosphate:glycerol-3-phosphate acyltransferase: plsY (EGC82_17135).
* 1,2-Diacyl-sn-glycerol => Phosphatidate. ATP + 1,2-Diacyl-sn-glycerol <=> ADP + Phosphatidate (R02240, EC 2.7.1.107). Catalysed by diacylglycerol kinase (ATP): EGC82_00090, EGC82_13865.
* Digalactosyl-diacylglycerol => 1,2-Diacyl-3-beta-D-galactosyl-sn-glycerol. Digalactosyl-diacylglycerol + H2O <=> 1,2-Diacyl-3-beta-D-galactosyl-sn-glycerol + D-Galactose (R04470, EC 3.2.1.22). Catalysed by alpha-galactosidase: EGC82_00885.
* D-Glycerate => 2-Phospho-D-glycerate. D-Glycerate + ATP <=> 2-Phospho-D-glycerate + ADP (R08572, EC 2.7.1.165). Catalysed by glycerate 2-kinase: EGC82_07975.

[Compounds on the reference map, across all species]
UDP-glucose; Acyl-CoA; sn-Glycerol 3-phosphate; D-Glucose 1-phosphate; Glycerone phosphate; Glycerol; Fatty acid; Acyl-[acyl-carrier protein]; Glycerone; 3-Phospho-D-glycerate; D-Glycerate; Phosphatidate; Triacylglycerol; D-Glyceraldehyde; 2-Phospho-D-glycerate; 1,2-Diacyl-sn-glycerol; 1-Acyl-sn-glycerol 3-phosphate; 3-Hydroxypropanal; 1-Acylglycerol; Acyl phosphate; Propane-1,3-diol; 1,2-Diacyl-3-beta-D-galactosyl-sn-glycerol; 3-D-Glucosyl-1,2-diacylglycerol; 2-Acyl-3-O-(beta-D-galactosyl)-sn-glycerol; 1,2-Diacyl-3-[3-(alpha-D-N-acetylneuraminyl)-beta-D-galactosyl]-sn-glycerol; 3-beta-D-Galactosyl-sn-glycerol; Digalactosyl-diacylglycerol; Acyl1-monogalactosyl-diacylglycerol; Diglucosyldiacylglycerol; Glycerophosphoglycoglycerolipid; Lipoteichoic acid; 1,2-Diacyl-3-alpha-D-glucosyl-sn-glycerol; alpha-Kojibiosyldiacylglycerol; UDP-6-sulfoquinovose; Sulfoquinovosyldiacylglycerol; Glycerophosphoglycoglycerolipid; Lipoteichoic acid; 1,2-Diacyl-3-O-[beta-D-galactosyl-(1->6)-beta-D-galactosyl]-sn-glycerol

[Related pathways]
* Glycolysis / Gluconeogenesis; Fatty acid degradation; Glycerophospholipid metabolism
